Pyrimidine degradation in Diaphorobacter nitroreducens SL-205

Genome GCF_002214645.1 (Betaproteobacteria); 7 of 7 orthologous groups present.

- SsuD, Pyrimidine monooxygenase RutA (COG2141; EC 1.14.99.46): BA022_RS11775 (WP_088887597.1, 343 aa)
- PncA, Ureidoacrylate amidohydrolase (COG1335; EC 3.5.1.110): BA022_RS05150 (WP_041839017.1, 201 aa), BA022_RS10775 (WP_012655823.1, 194 aa), BA022_RS11590 (WP_088888602.1, 285 aa)
- RidA, Enamine deaminase RidA (COG0251; EC 3.5.99.10): BA022_RS10370 (WP_015912662.1, 152 aa), BA022_RS10795 (WP_088887497.1, 130 aa)
- NfnB, Malonic semialdehyde reductase (COG0778; EC 1.1.1.298): BA022_RS01120 (WP_088886301.1, 253 aa), BA022_RS06490 (WP_088886944.1, 232 aa), BA022_RS08700 (WP_088887228.1, 200 aa), BA022_RS10195 (WP_088887431.1, 219 aa), BA022_RS13065 (WP_088887762.1, 220 aa)
- YdfG, 3-hydroxy acid dehydrogenase (COG4221; 1.1.1.298;EC 1.1.1.381): BA022_RS07770 (WP_088887085.1, 251 aa), BA022_RS09135 (WP_088887294.1, 1530 aa)
- RutF, NADH-flavin reductase (COG1853; EC 1.5.1.42): BA022_RS14825 (WP_012655197.1, 186 aa)
- UraA, Xanthine/uracil permease (COG2233): BA022_RS09860 (WP_088887397.1, 495 aa), BA022_RS14910 (WP_088887971.1, 428 aa)
